Pathway: Nucleotide excision repair - Mycoplasmopsis canis PG 14
KEGG pathway mck03420
Organism: Mycoplasmopsis canis PG 14 (Prokaryotes > Bacteria > Mycoplasmatota > Mycoplasmopsis)
Genes are placed on KEGG's reference pathway by orthology. The organism may not use every step.
Class: Genetic Information Processing > Replication and repair

Genes
* AXW82_03290: ABC-ATPase UvrA [K03701]
* AXW82_02530: excinuclease ABC subunit B [K03702]
* AXW82_00565: excinuclease ABC subunit C [K03703]
* AXW82_00490: ATP-dependent DNA helicase PcrA [K03657; EC 5.6.2.4]
* AXW82_00050: DNA ligase (NAD(+)) LigA [K01972; EC 6.5.1.2]
